One subsystem of EMBL GEMs Corynebacterium aquilae DSM 44791 S 613, a genome-scale metabolic model of Corynebacterium aquilae DSM 44791 S 613: 66 reactions and 33 genes.
The model file names no subsystems; reactions are grouped by the subsystem or pathway that their identifiers have in BiGG, VMH, KEGG or MetaCyc, so a group may be only a fragment of its pathway.

1. D-alanine-D-alanine ligase (reversible), EC 6.3.2.4
   2 D-Alanine + ATP <=> ADP + D-Alanyl-D-alanine + H+ + Phosphate  (cytosol)
   Genes: WP_075725939.1 or WP_075726810.1

2. UDP-N-acetylmuramoyl-L-alanyl-D-glutamyl-meso-2,6-diaminopimeloyl-D-alanyl-D-alanine synthetase, EC 6.3.2.10
   D-Alanyl-D-alanine + ATP + UDP-N-acetylmuramoyl-L-alanyl-D-gamma-glutamyl-meso-2,6-diaminopimelate => ADP + H+ + Phosphate + UDP-N-acetylmuramoyl-L-alanyl-D-glutamyl-meso-2,6-diaminopimeloyl-D-alanyl-D-alanine  (cytosol)
   Genes: WP_075726819.1

3. Phospho-N-acetylmuramoyl-pentapeptide-transferase (meso-2,6-diaminopimelate), EC 2.7.8.13
   Undecaprenyl phosphate + UDP-N-acetylmuramoyl-L-alanyl-D-glutamyl-meso-2,6-diaminopimeloyl-D-alanyl-D-alanine => Undecaprenyl-diphospho-N-acetylmuramoyl-L-alanyl-D-glutamyl-meso-2,6-diaminopimeloyl-D-alanyl-D-alanine + UMP  (cytosol)
   Genes: WP_075726818.1

4. UDP-N-acetylglucosamine-N-acetylmuramyl-(pentapeptide)pyrophosphoryl-undecaprenol N-acetylglucosamine transferase, EC 2.4.1.227
   UDP-N-acetyl-D-glucosamine + Undecaprenyl-diphospho-N-acetylmuramoyl-L-alanyl-D-glutamyl-meso-2,6-diaminopimeloyl-D-alanyl-D-alanine => H+ + Undecaprenyl-diphospho-N-acetylmuramoyl-(N-acetylglucosamine)-L-ala-D-glu-meso-2,6-diaminopimeloyl-D-ala-D-ala + UDP  (cytosol)
   Genes: WP_075726814.1

5. Ethanolamine ammonia-lyase, EC 4.3.1.7
   Ethanolamine => Acetaldehyde + Ammonium  (cytosol)

6. Fatty-acid-CoA ligase (decanoate transport via vectoral Co-A coupling)
   ATP [cytosol] + Coenzyme A [cytosol] + Decanoate (n-C10:0) [periplasm] + H+ [periplasm] => AMP [cytosol] + Decanoyl-CoA (n-C10:0CoA) [cytosol] + H+ [cytosol] + Diphosphate [cytosol]
   Genes: WP_075724542.1 or WP_075725779.1

7. Fatty-acid-CoA ligase (dodecanoate transport via vectoral Co-A coupling)
   ATP [cytosol] + Coenzyme A [cytosol] + Dodecanoate (n-C12:0) [periplasm] + H+ [periplasm] => AMP [cytosol] + Dodecanoyl-CoA (n-C12:0CoA) [cytosol] + H+ [cytosol] + Diphosphate [cytosol]
   Genes: WP_075724542.1 or WP_075725779.1

8. Fatty-acid-CoA ligase (tetradecanoate transport via vectoral Co-A coupling)
   ATP [cytosol] + Coenzyme A [cytosol] + H+ [periplasm] + Tetradecanoate (n-C14:0) [periplasm] => AMP [cytosol] + H+ [cytosol] + Diphosphate [cytosol] + Tetradecanoyl-CoA (n-C14:0CoA) [cytosol]
   Genes: WP_075724542.1 or WP_075725779.1

9. Fatty-acid-CoA thioesterase (tetradecanoate), EC 3.1.2.2
   H2O + Tetradecanoyl-CoA (n-C14:0CoA) => Coenzyme A + H+ + Tetradecanoate (n-C14:0)  (cytosol)
   Genes: WP_075727406.1

10. Acyl-[acyl-carrier-protein] synthetase (n-C14:0), EC 6.2.1.20
   Acyl carrier protein + ATP + Tetradecanoate (n-C14:0) => AMP + Myristoyl-ACP (n-C14:0ACP) + Diphosphate  (cytosol)
   Genes: WP_075728624.1

11. Fatty-acid-CoA ligase (tetradecenoate transport via vectoral Co-A coupling)
   ATP [cytosol] + Coenzyme A [cytosol] + H+ [periplasm] + Tetradecenoate (n-C14:1) [periplasm] => AMP [cytosol] + H+ [cytosol] + Diphosphate [cytosol] + Tetradecenoyl-CoA (n-C14:1CoA) [cytosol]
   Genes: WP_075724542.1 or WP_075725779.1

12. Fatty-acid-CoA thioesterase (tetradecenoate)
   H2O + Tetradecenoyl-CoA (n-C14:1CoA) => Coenzyme A + H+ + Tetradecenoate (n-C14:1)  (cytosol)

13. Acyl-[acyl-carrier-protein] synthetase  (n-C14:1), EC 6.2.1.20
   Acyl carrier protein + ATP + Tetradecenoate (n-C14:1) => AMP + Diphosphate + Cis-tetradec-7-enoyl-[acyl-carrier protein] (n-C14:1)  (cytosol)
   Genes: WP_075728624.1

14. Fatty-acid-CoA ligase (hexadecanoate transport via vectoral Co-A coupling)
   ATP [cytosol] + Coenzyme A [cytosol] + H+ [periplasm] + Hexadecanoate (n-C16:0) [periplasm] => AMP [cytosol] + H+ [cytosol] + Palmitoyl-CoA (n-C16:0CoA) [cytosol] + Diphosphate [cytosol]
   Genes: WP_075724542.1 or WP_075725779.1

15. Fatty-acid-CoA thioesterase (hexadecanoate), EC 3.1.2.22
   H2O + Palmitoyl-CoA (n-C16:0CoA) => Coenzyme A + H+ + Hexadecanoate (n-C16:0)  (cytosol)
   Genes: WP_075727406.1

16. Acyl-[acyl-carrier-protein] synthetase  (n-C16:0), EC 6.2.1.20
   Acyl carrier protein + ATP + Hexadecanoate (n-C16:0) => AMP + Palmitoyl-ACP (n-C16:0ACP) + Diphosphate  (cytosol)
   Genes: WP_075728624.1

17. Fatty-acid-CoA ligase (hexadecenoate transport via vectoral Co-A coupling)
   ATP [cytosol] + Coenzyme A [cytosol] + H+ [periplasm] + Hexadecenoate (n-C16:1) [periplasm] => AMP [cytosol] + H+ [cytosol] + Hexadecenoyl-CoA (n-C16:1CoA) [cytosol] + Diphosphate [cytosol]
   Genes: WP_075724542.1 or WP_075725779.1

18. Fatty-acid-CoA thioesterase (hexadecenoate)
   H2O + Hexadecenoyl-CoA (n-C16:1CoA) => Coenzyme A + H+ + Hexadecenoate (n-C16:1)  (cytosol)
   Genes: WP_075727406.1

19. Acyl-[acyl-carrier-protein] synthetase  (n-C16:1)
   Acyl carrier protein + ATP + Hexadecenoate (n-C16:1) => AMP + Cis-hexadec-9-enoyl-[acyl-carrier protein] (n-C16:1) + Diphosphate  (cytosol)
   Genes: WP_075728624.1

20. Fatty-acid-CoA ligase (octadecanoate transport via vectoral Co-A coupling)
   ATP [cytosol] + Coenzyme A [cytosol] + H+ [periplasm] + Octadecanoate (n-C18:0) [periplasm] => AMP [cytosol] + H+ [cytosol] + Diphosphate [cytosol] + Stearoyl-CoA (n-C18:0CoA) [cytosol]
   Genes: WP_075724542.1 or WP_075725779.1

21. Fatty-acid-CoA thioesterase (octadecanoate), EC 3.1.2.2
   H2O + Stearoyl-CoA (n-C18:0CoA) => Coenzyme A + H+ + Octadecanoate (n-C18:0)  (cytosol)

22. Acyl-[acyl-carrier-protein] synthetase  (n-C18:0), EC 6.2.1.20
   Acyl carrier protein + ATP + Octadecanoate (n-C18:0) => AMP + Octadecanoyl-ACP (n-C18:0ACP) + Diphosphate  (cytosol)
   Genes: WP_075728624.1

23. Fatty-acid-CoA ligase (octadecenoate transport via vectoral Co-A coupling)
   ATP [cytosol] + Coenzyme A [cytosol] + H+ [periplasm] + Octadecenoate (n-C18:1) [periplasm] => AMP [cytosol] + H+ [cytosol] + Octadecenoyl-CoA (n-C18:1CoA) [cytosol] + Diphosphate [cytosol]
   Genes: WP_075724542.1 or WP_075725779.1

24. Fatty-acid-CoA thioesterase (octadecenoate)
   H2O + Octadecenoyl-CoA (n-C18:1CoA) => Coenzyme A + H+ + Octadecenoate (n-C18:1)  (cytosol)

25. Acyl-[acyl-carrier-protein] synthetase  (n-C18:1)
   Acyl carrier protein + ATP + Octadecenoate (n-C18:1) => AMP + Cis-octadec-11-enoyl-[acyl-carrier protein] (n-C18:1) + Diphosphate  (cytosol)
   Genes: WP_075728624.1

26. Fatty-acid-CoA ligase (hexanoate transport via vectoral Co-A coupling)
   ATP [cytosol] + Coenzyme A [cytosol] + H+ [periplasm] + Hexanoate (n-C6:0) [periplasm] => AMP [cytosol] + H+ [cytosol] + Hexanoyl-CoA (n-C6:0CoA) [cytosol] + Diphosphate [cytosol]
   Genes: WP_075724542.1 or WP_075725779.1

27. Fatty-acid-CoA ligase (octanoate transport via vectoral Co-A coupling)
   ATP [cytosol] + Coenzyme A [cytosol] + H+ [periplasm] + Octanoate (n-C8:0) [periplasm] => AMP [cytosol] + H+ [cytosol] + Octanoyl-CoA (n-C8:0CoA) [cytosol] + Diphosphate [cytosol]
   Genes: WP_075724542.1 or WP_075725779.1

28. Glucosamine-1-phosphate N-acetyltransferase, EC 2.3.1.157
   Acetyl-CoA + D-Glucosamine 1-phosphate => N-Acetyl-D-glucosamine 1-phosphate + Coenzyme A + H+  (cytosol)
   Genes: WP_084562786.1

29. UDP-N-acetylglucosamine diphosphorylase, EC 2.7.7.23
   N-Acetyl-D-glucosamine 1-phosphate + H+ + UTP => Diphosphate + UDP-N-acetyl-D-glucosamine  (cytosol)
   Genes: WP_084562786.1

30. UDP-N-acetylglucosamine 1-carboxyvinyltransferase, EC 2.5.1.7
   Phosphoenolpyruvate + UDP-N-acetyl-D-glucosamine => Phosphate + UDP-N-acetyl-3-O-(1-carboxyvinyl)-D-glucosamine  (cytosol)
   Genes: WP_075727360.1

31. UDP-N-acetylenolpyruvoylglucosamine reductase, EC 1.3.1.98
   H+ + Nicotinamide adenine dinucleotide phosphate - reduced + UDP-N-acetyl-3-O-(1-carboxyvinyl)-D-glucosamine => Nicotinamide adenine dinucleotide phosphate + UDP-N-acetylmuramate  (cytosol)
   Genes: WP_075724489.1

32. UDP-N-acetylmuramoyl-L-alanine synthetase, EC 6.3.2.8
   L-Alanine + ATP + UDP-N-acetylmuramate => ADP + H+ + Phosphate + UDP-N-acetylmuramoyl-L-alanine  (cytosol)
   Genes: WP_075726812.1

33. UDP-N-acetylmuramoyl-L-alanyl-D-glutamate synthetase, EC 6.3.2.9
   ATP + D-Glutamate + UDP-N-acetylmuramoyl-L-alanine => ADP + H+ + Phosphate + UDP-N-acetylmuramoyl-L-alanyl-D-glutamate  (cytosol)
   Genes: WP_075728588.1

34. UDP-N-acetylmuramoyl-L-alanyl-D-glutamyl-meso-2,6-diaminopimelate synthetase, EC 6.3.2.13
   Meso-2,6-Diaminoheptanedioate + ATP + UDP-N-acetylmuramoyl-L-alanyl-D-glutamate => ADP + H+ + Phosphate + UDP-N-acetylmuramoyl-L-alanyl-D-gamma-glutamyl-meso-2,6-diaminopimelate  (cytosol)
   Genes: WP_075726821.1 or WP_084562641.1

35. Alpha-D-glucose cytidylyltransferase, EC 2.7.7.33
   CTP + D-Glucose 1-phosphate + H+ <=> Diphosphate + CDP-glucose  (cytosol)

36. CDP glucose 4 6 dehydratase, EC 4.2.1.45
   CDP-glucose => H2O + CDP-4-dehydro-6-deoxy-D-glucose  (cytosol)

37. CDP 4 dehydro 6 deoxyglucose reductase
   H+ + Nicotinamide adenine dinucleotide - reduced + CDP-4-dehydro-6-deoxy-D-glucose => H2O + Nicotinamide adenine dinucleotide + CDP-4-dehydro-3-6-dideoxy-D-glucose  (cytosol)

38. CDP abequose synthase
   H+ + Nicotinamide adenine dinucleotide - reduced + CDP-4-dehydro-3-6-dideoxy-D-glucose => Nicotinamide adenine dinucleotide + CDP-abequose  (cytosol)

39. Abequosyl transferase
   CDP-abequose + Undecaprenyl diphosphate galactose-rhamnose-mannose => CDP + H+ + Undecaprenyl diphosphate galactose-rhamnose-mannose-abequose  (cytosol)

40. O-antigen Acetyl-Transferase
   Acetyl-CoA + Undecaprenyl diphosphate galactose-rhamnose-mannose-abequose => Coenzyme A + Undecaprenyl diphosphate galactose-rhamnose-mannose-abequose-acetyl  (cytosol)

41. Glucose-1-phosphate thymidylyltransferase, EC 2.7.7.24
   DTTP + D-Glucose 1-phosphate + H+ => DTDPglucose + Diphosphate  (cytosol)
   Genes: WP_075724450.1

42. DTDPglucose 4,6-dehydratase, EC 4.2.1.46
   DTDPglucose => DTDP-4-dehydro-6-deoxy-D-glucose + H2O  (cytosol)
   Genes: WP_075724277.1 or WP_075724454.1 or WP_075726112.1

43. DTDP-4-dehydrorhamnose 3,5-epimerase, EC 5.1.3.13
   DTDP-4-dehydro-6-deoxy-D-glucose => DTDP-4-dehydro-6-deoxy-L-mannose  (cytosol)
   Genes: WP_075724593.1

44. DTDP-4-dehydrorhamnose reductase, EC 1.1.1.133
   DTDP-4-dehydro-6-deoxy-L-mannose + H+ + Nicotinamide adenine dinucleotide phosphate - reduced => DTDP-L-rhamnose + Nicotinamide adenine dinucleotide phosphate  (cytosol)
   Genes: WP_075725011.1

45. Rhamnosyl transferase
   DTDP-L-rhamnose + Undecaprenyl diphosphate galactose => DTDP + H+ + Undecaprenyl diphosphate galactose-rhamnose  (cytosol)

46. Mannosyl transferase
   GDP-D-mannose + Undecaprenyl diphosphate galactose-rhamnose => GDP + H+ + Undecaprenyl diphosphate galactose-rhamnose-mannose  (cytosol)

47. UTP-glucose-1-phosphate uridylyltransferase (irreversible), EC 2.7.7.9
   D-Glucose 1-phosphate + H+ + UTP => Diphosphate + UDPglucose  (cytosol)
   Genes: WP_075725359.1

48. UDPglucose 6-dehydrogenase, EC 1.1.1.22
   H2O + 2 Nicotinamide adenine dinucleotide + UDPglucose => 3 H+ + 2 Nicotinamide adenine dinucleotide - reduced + UDP-D-glucuronate  (cytosol)
   Genes: WP_075727778.1 or WP_075727999.1

49. Glutamine-fructose-6-phosphate transaminase, EC 2.6.1.16
   D-Fructose 6-phosphate + L-Glutamine => D-Glucosamine 6-phosphate + L-Glutamate  (cytosol)
   Genes: WP_075724823.1

50. Phosphoglucosamine mutase, EC 5.4.2.10
   D-Glucosamine 1-phosphate <=> D-Glucosamine 6-phosphate  (cytosol)

51. Glutamate racemase, EC 5.1.1.3
   D-Glutamate <=> L-Glutamate  (cytosol)
   Genes: WP_075728668.1

52. Myo-inositol 1-phosphatase, EC 3.1.3.25
   H2O + 1D-myo-Inositol 1-phosphate => Myo-Inositol + Phosphate  (cytosol)
   Genes: WP_075725201.1 or WP_075726738.1 or WP_084562880.1

53. Murein polymerizing transglycosylase
   2 Undecaprenyl-diphospho-N-acetylmuramoyl-(N-acetylglucosamine)-L-ala-D-glu-meso-2,6-diaminopimeloyl-D-ala-D-ala => 2 H+ + Two linked disacharide pentapeptide murein units (uncrosslinked, middle of chain) + 2 Undecaprenyl diphosphate  (extracellular space)
   Genes: WP_084563277.1

54. Murein crosslinking transpeptidase 1A:(A2pm->D-ala) (periplasm)
   Two linked disacharide pentapeptide murein units (uncrosslinked, middle of chain) => D-Alanine + Two disacharide linked murein units, pentapeptide crosslinked tetrapeptide (A2pm->D-ala) (middle of chain)  (extracellular space)
   Genes: WP_084563277.1

55. Murein crosslinking transpeptidase 1B:(A2pm->A2pm) (periplasm)
   Two linked disacharide pentapeptide murein units (uncrosslinked, middle of chain) => D-Alanyl-D-alanine + Two disacharide linked murein units, pentapeptide corsslinked tripeptide (A2pm->A2pm) (middle of chain)  (extracellular space)
   Genes: WP_084563277.1

56. Murein polymerizing transglycosylase 2 (three linked units)
   Two linked disacharide pentapeptide murein units (uncrosslinked, middle of chain) + Undecaprenyl-diphospho-N-acetylmuramoyl-(N-acetylglucosamine)-L-ala-D-glu-meso-2,6-diaminopimeloyl-D-ala-D-ala => H+ + Three linked disacharide pentapeptide murein units (uncrosslinked, middle of chain) + Undecaprenyl diphosphate  (extracellular space)
   Genes: WP_084563277.1

57. Murein crosslinking transpeptidase 1A:(A2pm->D-ala) (periplasm)
   Three linked disacharide pentapeptide murein units (uncrosslinked, middle of chain) => 2 D-Alanine + Three disacharide linked murein units (pentapeptide crosslinked tetrapeptide (A2pm->D-ala) tetrapeptide corsslinked tetrapeptide (A2pm->D-ala)) (middle of chain)  (extracellular space)
   Genes: WP_084563277.1

58. Undecaprenyl-diphosphatase
   H2O + Undecaprenyl diphosphate => H+ + Phosphate + Undecaprenyl phosphate  (cytosol)
   Genes: WP_075726178.1

59. Undecaprenol-phosphate galactosephosphotransferase
   2 H+ + Undecaprenyl phosphate + UDPgalactose => UMP + Undecaprenyl diphosphate galactose  (cytosol)

60. Acyl-[acyl-carrier-protein] synthetase  (n-C12:0), EC 6.2.1.
   Acyl carrier protein + ATP + Dodecanoate (n-C12:0) => AMP + Dodecanoyl-ACP (n-C12:0ACP) + Diphosphate  (cytosol)
   Genes: WP_075728624.1

61. Acyl-[acyl-carrier-protein] synthetase  (n-C10:0), EC 6.2.1.20
   Acyl carrier protein + ATP + Decanoate (n-C10:0) => AMP + Decanoyl-ACP (n-C10:0ACP) + Diphosphate  (cytosol)
   Genes: WP_075728624.1

62. Fatty-acyl-ACP hydrolase, EC 3.1.2.21
   Decanoyl-ACP (n-C10:0ACP) + H2O => Acyl carrier protein + Decanoate (n-C10:0) + H+  (cytosol)

63. Acyl-[acyl-carrier-protein] synthetase  (n-C8:0), EC 6.2.1.
   Acyl carrier protein + ATP + Octanoate (n-C8:0) => AMP + Octanoyl-ACP (n-C8:0ACP) + Diphosphate  (cytosol)
   Genes: WP_075728624.1

64. Fatty-acyl-ACP hydrolase, EC 3.1.2.21
   H2O + Octanoyl-ACP (n-C8:0ACP) => Acyl carrier protein + H+ + Octanoate (n-C8:0)  (cytosol)

65. GDP-mannose phyrophosphatase, EC 3.6.1.21
   GDP-D-mannose + H2O => GMP + 2 H+ + D-Mannose 1-phosphate  (cytosol)

66. Mannose-1-phosphate guanylyltransferase (GDP), EC 2.7.7.22
   GDP + H+ + D-Mannose 1-phosphate => GDP-D-mannose + Phosphate  (cytosol)
   Genes: WP_084562728.1

Genes: WP_075728624.1, WP_075725939.1, WP_075726810.1, WP_075727406.1, WP_075724542.1, WP_075725779.1, WP_084562786.1, WP_075724450.1, WP_075725359.1, WP_075724823.1, WP_075728668.1, WP_084562728.1, WP_084563277.1, WP_075725201.1, WP_075726738.1, WP_084562880.1, WP_075726818.1, WP_075724593.1, WP_075725011.1, WP_075724277.1, WP_075724454.1, WP_075726112.1, WP_075726821.1, WP_084562641.1, WP_075727360.1, WP_075726814.1, WP_075728588.1, WP_075726812.1, WP_075724489.1, WP_075726178.1, WP_075727778.1, WP_075727999.1, WP_075726819.1

Subsystem: Cell Envelope Biosynthesis